A KEGG organism pathway
Organism: Macaca thibetana thibetana (Pere David's macaque) (Eukaryotes > Animals > Mammals > Primates)
The steps and any description are KEGG's general ones. This genome's genes are matched to them by orthology.

[Interactions and regulation (reference wiring, genes placed by orthology)]
* LAMA1/LAMA2 binds DAG1.
* DAG1 binds DAG1.
* DAG1 binds DMD.
* DMD binds ACTG1 group (ACTG1, ACTB, 126932601 [ACTB_G1], 126958358 [ACTB_G1]).
* ITGB1 group (ITGB1, ITGB3, ITGB4, ITGB5, ITGB6, ITGB7, ITGB8) binds ACTG1 group.
* SSPN binds the complex of SGCD + SGCG/SGCZ + SGCB + SGCA/SGCE.
* DTNA binds the complex of SNTA1/SNTB1 + NOS1 + DMD.
* CAV3 binds NOS1.
* TNNC1 binds TNNI3 and TNNT2.
* TNNT2 binds TNNI3 and TPM1 group (TPM1, TPM2, TPM3, TPM4, 126956661 [TPM4]).
* TNNI3 binds ACTC1.
* ACTC1 binds TPM1 group and 126958231 [MYH6_7]/126958232 [MYH6_7].
* 126958231 [MYH6_7]/126958232 [MYH6_7] binds MYL3.

[Genes]
* 126938330: LOW QUALITY PROTEIN: angiotensin-converting enzyme-like protein Ace3 [K01283; EC 3.4.15.1]
* 126939540: angiotensin-converting enzyme isoform X1 [K01283; EC 3.4.15.1]
* TNF (126953141): tumor necrosis factor isoform X1 [K03156]
* CACNA1C (126930225): voltage-dependent calcium channel L type alpha-1C [K04850]
* CACNA1D (126948779): voltage-dependent calcium channel L type alpha-1D [K04851]
* CACNA1F (126945535): voltage-dependent calcium channel L type alpha-1F [K04853]
* CACNA1S (126939641): voltage-dependent calcium channel L type alpha-1S [K04857]
* CACNA2D1 (126949899): voltage-dependent calcium channel alpha-2/delta-1 [K04858]
* CACNA2D2 (126948632): voltage-dependent calcium channel alpha-2/delta-2 [K04859]
* CACNA2D3 (126948780): voltage-dependent calcium channel alpha-2/delta-3 [K04860]
* CACNA2D4 (126930228): voltage-dependent calcium channel alpha-2/delta-4 [K04861]
* CACNB1 (126938447): voltage-dependent calcium channel beta-1 [K04862]
* CACNB2 (126962937): voltage-dependent calcium channel beta-2 [K04863]
* CACNB3 (126930167): voltage-dependent calcium channel beta-3 [K04864]
* CACNB4 (126933022): voltage-dependent calcium channel beta-4 [K04865]
* CACNG1 (126938366): voltage-dependent calcium channel gamma-1 [K04866]
* CACNG2 (126963748): voltage-dependent calcium channel gamma-2 [K04867]
* CACNG3 (126944396): voltage-dependent calcium channel gamma-3 [K04868]
* CACNG4 (126938360): voltage-dependent calcium channel gamma-4 [K04869]
* CACNG5 (126938362): voltage-dependent calcium channel gamma-5 [K04870]
* CACNG6 (126943339): voltage-dependent calcium channel gamma-6 [K04871]
* CACNG7 (126943336): voltage-dependent calcium channel gamma-7 [K04872]
* CACNG8 (126941688): voltage-dependent calcium channel gamma-8 [K04873]
* RYR2 (126942683): ryanodine receptor 2 [K04962]
* IL6 (126950025): interleukin-6 isoform X1 [K05405]
* IGF1 (126931779): insulin-like growth factor I isoform X1 [K05459]
* LAMA1 (126940995): laminin, alpha 1/2 [K05637]
* LAMA2 (126953024): laminin, alpha 1/2 [K05637]
* 126932601: actin, cytoplasmic 2 [K05692]
* ACTG1 (126939111): actin, cytoplasmic 2 [K05692]
* ACTB (126950494): actin, cytoplasmic 1 isoform X1 [K05692]
* 126958358: LOW QUALITY PROTEIN: actin-like [K05692]
* ITGB1 (126962945): integrin beta-1 isoform X1 [K05719]
* SLC8A1 (126933537): sodium/calcium exchanger 1 isoform X1 [K05849]
* SLC8A2 (126943411): sodium/calcium exchanger 2 isoform X1 [K05849]
* SLC8A3 (126958764): sodium/calcium exchanger 3 isoform X1 [K05849]
* ATP2A2 (126931431): P-type Ca2+ transporter type 2A [K05853; EC 7.2.2.10]
* ATP2A3 (126939937): P-type Ca2+ transporter type 2A [K05853; EC 7.2.2.10]
* ATP2A1 (126944432): P-type Ca2+ transporter type 2A [K05853; EC 7.2.2.10]
* TNNC1 (126948752): troponin C, slow skeletal and cardiac muscles [K05865]
* DAG1 (126948642): dystroglycan 1 [K06265]
* ITGA2B (126938666): integrin alpha-IIb [K06476]
* ITGA1 (126956843): integrin alpha-1 [K06480]
* ITGA2 (126956842): integrin alpha-2 [K06481]
* ITGA3 (126939866): integrin alpha-3 isoform X1 [K06482]
* ITGA4 (126932061): integrin alpha-4 [K06483]
* ITGA5 (126931101): integrin alpha-5 [K06484]
* ITGA6 (126932479): integrin alpha-6 isoform X1 [K06485]
* ITGAV (126933042): integrin alpha-V isoform X1 [K06487]
* ITGB3 (126939509): integrin beta-3 [K06493]
* ITGB4 (126939156): integrin beta-4 isoform X1 [K06525]
* ITGA7 (126931100): integrin alpha 7 [K06583]
* ITGA8 (126962394): integrin alpha 8 [K06584]
* ITGA9 (126948472): integrin alpha 9 [K06585]
* ITGA10 (126931423): integrin alpha 10 [K06586]
* ITGA11 (126958133): integrin alpha 11 [K06587]
* ITGB5 (126949108): integrin beta-5 [K06588]
* ITGB6 (126932940): integrin beta 6 [K06589]
* ITGB7 (126931103): integrin beta 7 [K06590]
* ITGB8 (126951352): integrin beta 8 [K06591]
* PRKAA2 (126932625): 5'-AMP-activated protein kinase catalytic subunit alpha-2 isoform X1 [K07198; EC 2.7.11.31]
* PRKAA1 (126956450): 5'-AMP-activated protein kinase catalytic subunit alpha-1 isoform X1 [K07198; EC 2.7.11.31]
* PRKAB1 (126930676): 5'-AMP-activated protein kinase, regulatory beta subunit [K07199]
* PRKAB2 (126932421): 5'-AMP-activated protein kinase, regulatory beta subunit [K07199]
* PRKAG1 (126930179): 5'-AMP-activated protein kinase, regulatory gamma subunit [K07200]
* PRKAG3 (126932994): 5'-AMP-activated protein kinase, regulatory gamma subunit [K07200]
* PRKAG2 (126951597): 5'-AMP-activated protein kinase, regulatory gamma subunit [K07200]
* DES (126932989): desmin [K07610]
* TPM3 (126934335): tropomyosin alpha-3 chain isoform X1 [K09290]
* AGT (126942065): angiotensinogen isoform X1 [K09821]
* DMD (126946608): dystrophin isoform X1 [K10366]
* TPM1 (126958731): tropomyosin alpha-1 chain isoform X1 [K10373]
* TPM2 (126938065): tropomyosin beta chain isoform X1 [K10374]
* TPM4 (126942316): tropomyosin alpha-4 chain isoform X1 [K10375]
* 126956661: tropomyosin alpha-4 chain-like [K10375]
* TNNI3 (126943251): troponin I, cardiac muscle isoform X1 [K12044]
* TNNT2 (126939257): troponin T, cardiac muscle isoform X1 [K12045]
* ACTC1 (126958845): actin, alpha cardiac muscle 1 [K12314]
* SGCD (126956744): delta-sarcoglycan [K12563]
* SGCG (126940872): gamma-sarcoglycan [K12564]
* SGCA (126939875): alpha-sarcoglycan [K12565]
* SGCB (126954748): beta-sarcoglycan [K12566]
* TTN (126932057): titin isoform X1 [K12567; EC 2.7.11.1]
* 126945506: emerin-like [K12569]
* LMNA (126933518): lamin isoform X1 [K12641]
* MYL3 (126948600): myosin light chain 3 [K12749]
* CAV3 (126947701): caveolin-3 [K12959]
* NOS1 (126930595): nitric-oxide synthase, brain [K13240; EC 1.14.13.39]
* TGFB1 (126941768): transforming growth factor beta-1 proprotein isoform X1 [K13375]
* TGFB2 (126948495): transforming growth factor beta-2 proprotein isoform X1 [K13376]
* TGFB3 (126959539): transforming growth factor beta-3 proprotein [K13377]
* EDN1 (126952027): endothelin-1 [K16366]
* 126958231: myosin-6 [K17751]
* 126958232: myosin-7 [K17751]
* SSPN (126930076): sarcospan [K22194]
* SNTA1 (126964220): alpha-syntrophin [K24063]
* SNTB1 (126961364): beta-1-syntrophin [K24064]
* DTNA (126941038): dystrobrevin alpha [K26998]
* SGCE (126949931): epsilon-sarcoglycan [K27061]
* SGCZ (126961629): zeta-sarcoglycan [K27062]

The pathway described above: Hypertrophic cardiomyopathy - Macaca thibetana thibetana (Pere David's macaque)
KEGG pathway mthb05410
Class: Human Diseases > Cardiovascular disease
